Citric acid cycle in Eubacterium saphenum ATCC 49989
Subsystem of AGORA2 Eubacterium saphenum ATCC 49989, a genome-scale metabolic model of Eubacterium saphenum ATCC 49989, version 2.01. It holds 5 reactions and 3 genes.

reaction | equation | compartment | EC | gene rule | PMID
aconitase (half-reaction A, Citrate hydro-lyase) | Citrate <-> cis-Aconitate + H2O | cytosol | 4.2.1.3 | unknown gene and g.2572.peg.553 | -
aconitase (half-reaction B, Isocitrate hydro-lyase) | cis-Aconitate + H2O <-> Isocitrate | cytosol | 4.2.1.3 | unknown gene and g.2572.peg.553 | -
isocitrate dehydrogenase NAD | Isocitrate + NAD+ <-> 2-Oxoglutarate + CO2 + NADH | cytosol | 1.1.1.41 | 592031.3.714_8.peg | -
fumarate reductase | Fumarate + Ubiquinol-8 -> Ubiquinone-8 + Succinate | cytosol | 1.3.99.1 | - | -
Oxaloacetate synthase, reversible | Citrate + CoA + H+ <-> Acetyl-CoA + H2O + Oxaloacetate | cytosol | 2.3.3.1, 2.3.3.3, 4.1.3.7 | 592031.3.361.peg | -

Genes: g.2572.peg.553, 592031.3.714_8.peg, 592031.3.361.peg